Organism: Buchnera aphidicola (Brachycaudus cardui). Proteins placed by automatic annotation (unreviewed entries).

Sub-pathway: XMP from xanthine
Step 1 of 1: xanthine phosphoribosyltransferase (EC 2.4.2.22); hypoxanthine phosphoribosyltransferase (EC 2.4.2.8). Genes: gpt (D9V67_01285, A0A4D6XUF3)
  XMP + diphosphate = xanthine + 5-phospho-alpha-D-ribose 1-diphosphate [RHEA:10800]
  IMP + diphosphate = hypoxanthine + 5-phospho-alpha-D-ribose 1-diphosphate [RHEA:17973]
  GMP + diphosphate = guanine + 5-phospho-alpha-D-ribose 1-diphosphate [RHEA:25424]

Pathway: XMP biosynthesis via salvage pathway (purine metabolism) in Buchnera aphidicola (Brachycaudus cardui).
